A KEGG organism pathway
Organism: Loxodonta africana (African savanna elephant) (Eukaryotes > Animals > Mammals > Proboscidea)
Derived from the reference map by orthology, which does not show that the pathway is active here.

## Genes
* AMPD3 (100665403): AMP deaminase [K01490; EC 3.5.4.6]
* AMPD2 (100666070): AMP deaminase [K01490; EC 3.5.4.6]
* AMPD1 (100677067): AMP deaminase [K01490; EC 3.5.4.6]
* ATP1A1 (100661428): sodium/potassium-transporting ATPase subunit alpha-1 [K01539; EC 7.2.2.13]
* 100667801: sodium/potassium-transporting ATPase subunit alpha-4 [K01539; EC 7.2.2.13]
* ATP1A3 (100668326): LOW QUALITY PROTEIN: sodium/potassium-transporting ATPase subunit alpha-3 [K01539; EC 7.2.2.13]
* ATP1A2 (100674070): sodium/potassium-transporting ATPase subunit alpha-2 [K01539; EC 7.2.2.13]
* ATP1B3 (100655666): sodium/potassium-transporting ATPase subunit beta-3 [K01540]
* ATP1B4 (100660792): protein ATP1B4 isoform X2 [K01540]
* ATP1B2 (100668753): sodium/potassium-transporting ATPase subunit beta-2 [K01540]
* ATP1B1 (100676526): sodium/potassium-transporting ATPase subunit beta-1 [K01540]
* ENO3 (100654441): beta-enolase isoform X3 [K01689; EC 4.2.1.11]
* ENO1 (100668262): alpha-enolase [K01689; EC 4.2.1.11]
* ENO2 (100676421): LOW QUALITY PROTEIN: gamma-enolase [K01689; EC 4.2.1.11]
* FMN2 (100654415): formin-2 [K02184]
* DAAM2 (100668870): LOW QUALITY PROTEIN: disheveled-associated activator of morphogenesis 2 [K04512]
* DAAM1 (100670420): disheveled-associated activator of morphogenesis 1 [K04512]
* THBS3 (100657841): thrombospondin-3 isoform X2 [K04659]
* COMP (100667600): cartilage oligomeric matrix protein [K04659]
* THBS4 (100673862): thrombospondin-4 [K04659]
* THBS2 (100677407): thrombospondin-2 [K04659]
* DCN (100658075): decorin [K04660]
* LAMA1 (100672596): laminin subunit alpha-1 [K05637]
* LAMA2 (100677404): laminin subunit alpha-2 [K05637]
* ACTB (100654618): actin, cytoplasmic 1 [K05692]
* ACTG1 (100670743): actin, cytoplasmic 2 [K05692]
* VCL (100654211): vinculin [K05700]
* FN1 (100667853): fibronectin isoform X8 [K05717]
* ITGB1 (100664978): integrin beta-1 isoform X1 [K05719]
* MYL1 (100670406): myosin light chain 1/3, skeletal muscle isoform isoform X1 [K05738]
* DIAPH1 (100662066): protein diaphanous homolog 1 isoform X1 [K05740]
* DIAPH2 (100661482): protein diaphanous homolog 2 isoform X5 [K05741]
* DIAPH3 (100660202): protein diaphanous homolog 3 [K05745]
* TNNC1 (100660968): troponin C, slow skeletal and cardiac muscles isoform X1 [K05865]
* SPTAN1 (100676779): spectrin alpha chain, non-erythrocytic 1 isoform X1 [K06114]
* SPTBN1 (100658604): spectrin beta chain, non-erythrocytic 1 isoform X2 [K06115]
* SPTBN5 (100674553): LOW QUALITY PROTEIN: spectrin beta chain, non-erythrocytic 5 [K06115]
* SPTBN4 (104846982): spectrin beta chain, non-erythrocytic 4 [K06115]
* COL1A2 (100668620): collagen alpha-2(I) chain [K06236]
* COL1A1 (100671297): LOW QUALITY PROTEIN: collagen alpha-1(I) chain [K06236]
* COL4A3 (100664111): collagen alpha-3(IV) chain [K06237]
* COL4A4 (100664398): collagen alpha-4(IV) chain [K06237]
* COL4A5 (100667607): collagen alpha-5(IV) chain [K06237]
* COL4A6 (100667893): collagen alpha-6(IV) chain [K06237]
* COL4A1 (100677472): collagen alpha-1(IV) chain [K06237]
* COL4A2 (100677754): LOW QUALITY PROTEIN: collagen alpha-2(IV) chain [K06237]
* COL6A3 (100655197): collagen alpha-3(VI) chain isoform X1 [K06238]
* COL6A2 (100662988): collagen alpha-2(VI) chain [K06238]
* COL6A1 (100663273): collagen alpha-1(VI) chain [K06238]
* 100664786: LOW QUALITY PROTEIN: collagen alpha-4(VI) chain-like [K06238]
* COL6A5 (100665075): LOW QUALITY PROTEIN: collagen alpha-5(VI) chain [K06238]
* COL6A6 (100665360): collagen alpha-6(VI) chain [K06238]
* AGRN (100661357): agrin [K06254]
* HSPG2 (100668646): LOW QUALITY PROTEIN: basement membrane-specific heparan sulfate proteoglycan core protein [K06255]
* SDC1 (100664829): syndecan-1 [K06257]
* DAG1 (100675937): dystroglycan [K06265]
* TLN2 (100662514): LOW QUALITY PROTEIN: talin-2 [K06271]
* TLN1 (100666245): talin-1 [K06271]
* ITGA2B (100654429): LOW QUALITY PROTEIN: integrin alpha-IIb [K06476]
* ITGA1 (100674420): integrin alpha-1 [K06480]
* ITGA2 (100674705): integrin alpha-2 [K06481]
* ITGA3 (100671578): LOW QUALITY PROTEIN: integrin alpha-3 [K06482]
* ITGA4 (100674409): integrin alpha-4 [K06483]
* ITGA5 (100676951): integrin alpha-5 [K06484]
* ITGA6 (100661035): integrin alpha-6 isoform X1 [K06485]
* ITGAV (100671252): integrin alpha-V isoform X1 [K06487]
* ITGB3 (100660405): integrin beta-3 isoform X1 [K06493]
* ITGB4 (100671877): LOW QUALITY PROTEIN: integrin beta-4 [K06525]
* ITGA7 (100665471): LOW QUALITY PROTEIN: integrin alpha-7 [K06583]
* ITGA8 (100674808): integrin alpha-8 [K06584]
* ITGA9 (100660884): LOW QUALITY PROTEIN: integrin alpha-9 [K06585]
* ITGA10 (100667832): LOW QUALITY PROTEIN: integrin alpha-10 [K06586]
* ITGA11 (100670461): integrin alpha-11 isoform X1 [K06587]
* ITGB5 (100676335): integrin beta-5 [K06588]
* ITGB6 (100664907): integrin beta-6 isoform X1 [K06589]
* ITGB7 (100661118): integrin beta-7 isoform X1 [K06590]
* ITGB8 (100661984): integrin beta-8 isoform X1 [K06591]
* VCAN (100669178): versican core protein isoform X1 [K06793]
* FBN1 (100675136): fibrillin-1 [K06825]
* NID1 (100665035): nidogen-1 [K06826]
* NID2 (100675648): nidogen-2 [K06826]
* DSG2 (100657228): desmoglein-2 [K07597]
* DSC2 (100675918): desmocollin-2 isoform X1 [K07601]
* VIM (100672039): vimentin [K07606]
* DES (100659222): desmin isoform X2 [K07610]
* LMNB1 (100655316): lamin-B1 [K07611]
* LMNB2 (100657976): lamin-B2 [K07611]
* BGN (100669333): biglycan [K08118]
* COL9A1 (100668022): collagen alpha-1(IX) chain isoform X1 [K08131]
* COL9A2 (100671962): collagen alpha-2(IX) chain [K08131]
* COL9A3 (100675250): LOW QUALITY PROTEIN: collagen alpha-3(IX) chain [K08131]
* CAPN3 (100667912): calpain-3 [K08573; EC 3.4.22.54]
* ANK2 (104845944): ankyrin-2 isoform X1 [K09255]
* ANK3 (100668244): LOW QUALITY PROTEIN: ankyrin-3 [K09259]
* TPM3 (100674827): tropomyosin alpha-3 chain isoform X1 [K09290]
* CSRP3 (100666259): cysteine and glycine-rich protein 3 [K09377]
* CSRP2 (100672200): cysteine and glycine-rich protein 2 [K09377]
* CSRP1 (100672614): cysteine and glycine-rich protein 1 [K09377]
* JUP (100666092): junction plakoglobin [K10056]
* MYH14 (100655811): myosin-14 isoform X1 [K10352]
* MYH11 (100668402): myosin-11 [K10352]
* MYH10 (100668846): myosin-10 [K10352]
* MYH9 (100671983): LOW QUALITY PROTEIN: myosin-9 [K10352]
* ACTA1 (100661558): actin, alpha skeletal muscle [K10354]
* CAPZA3 (100655804): F-actin-capping protein subunit alpha-3 [K10364]
* CAPZA2 (100662090): F-actin-capping protein subunit alpha-2 [K10364]
* CAPZA1 (100673761): F-actin-capping protein subunit alpha-1 [K10364]
* CAPZB (100673783): F-actin-capping protein subunit beta isoform X1 [K10365]
* TMOD4 (100669841): tropomodulin-4 isoform X1 [K10370]
* TMOD2 (100670566): tropomodulin-2 isoform X1 [K10370]
* TMOD3 (100671038): tropomodulin-3 isoform X1 [K10370]
* TMOD1 (100674315): tropomodulin-1 [K10370]
* TNNI1 (100672036): LOW QUALITY PROTEIN: troponin I, slow skeletal muscle [K10371]
* TNNT1 (100669833): LOW QUALITY PROTEIN: troponin T, slow skeletal muscle [K10372]
* TPM1 (100666675): tropomyosin alpha-1 chain isoform X5 [K10373]
* TPM2 (100653632): tropomyosin beta chain isoform X3 [K10374]
* TPM4 (100671189): tropomyosin alpha-4 chain [K10375]
* DSP (100656995): LOW QUALITY PROTEIN: desmoplakin [K10381]
* PLEC (100673050): LOW QUALITY PROTEIN: plectin [K10388]
* TRIM54 (100674811): tripartite motif-containing protein 54 [K10653]
* TRIM55 (100672421): tripartite motif-containing protein 55 [K10654]
* TRIM63 (100670633): tripartite motif-containing protein 63 [K10655; EC 2.3.2.27]
* TNNC2 (100663610): troponin C, skeletal muscle [K12042]
* TNNT2 (100670991): troponin T, cardiac muscle [K12045]
* TNNT3 (100664699): troponin T, fast skeletal muscle [K12046]
* ACTC1 (100658146): actin, alpha cardiac muscle 1 [K12314]
* ACTG2 (100654995): actin, gamma-enteric smooth muscle [K12315]
* MYBPC1 (100663857): myosin-binding protein C, slow-type [K12557]
* SGCD (100654942): delta-sarcoglycan [K12563]
* SGCG (100673202): gamma-sarcoglycan isoform X1 [K12564]
* SGCA (100669677): LOW QUALITY PROTEIN: alpha-sarcoglycan [K12565]
* SGCB (100669307): beta-sarcoglycan [K12566]
* TTN (104845494): LOW QUALITY PROTEIN: titin [K12567; EC 2.7.11.1]
* 100656664: LOW QUALITY PROTEIN: myosin-binding protein C, fast-type [K12568]
* MYBPC3 (100665230): myosin-binding protein C, cardiac-type [K12568]
* EMD (100667734): emerin [K12569]
* LMNA (100662965): lamin [K12641]
* PKP2 (100666897): plakophilin 2 [K12642]
* MYL3 (100656780): myosin light chain 3 [K12749]
* MYL4 (100665527): myosin light chain 4 [K12750]
* MYL5 (100654026): LOW QUALITY PROTEIN: myosin light chain 5 [K12753]
* MYL7 (100657954): myosin regulatory light chain 2, atrial isoform [K12754]
* MYL9 (100672436): myosin regulatory light polypeptide 9 [K12755]
* ELN (104846484): elastin [K14211]
* FHL1 (100659575): four and a half LIM domains protein 1 isoform X2 [K14365]
* FHL2 (100660113): four and a half LIM domains protein 2 [K14380]
* SDC2 (100668241): syndecan-2 [K16336]
* SDC3 (100655753): syndecan 3 [K16337]
* SDC4 (100660575): syndecan 4 [K16338]
* THBS1 (100667431): thrombospondin-1 [K16857]
* FBLN1 (100660050): fibulin-1 [K17307]
* FBLN2 (100675286): LOW QUALITY PROTEIN: fibulin-2 [K17307]
* MYH6 (100670087): myosin-6 isoform X1 [K17751]
* MYH7 (100670377): LOW QUALITY PROTEIN: myosin-7 [K17751]
* NEB (100669452): LOW QUALITY PROTEIN: nebulin [K18267]
* SYNE1 (100677029): LOW QUALITY PROTEIN: nesprin-1 [K19326]
* SYNE2 (100676878): LOW QUALITY PROTEIN: nesprin-2 [K19346]
* SUN2 (100664117): SUN domain-containing protein 2 [K19347]
* SUN1 (100675682): SUN domain-containing protein 1 isoform X1 [K19347]
* LBR (100674330): lamin-B receptor isoform X1 [K19532; EC 1.3.1.70]
* COL3A1 (100671539): collagen type III alpha [K19720]
* COL5A1 (100657214): collagen type V/XI/XXIV/XXVII, alpha [K19721]
* COL27A1 (100657811): collagen type V/XI/XXIV/XXVII, alpha [K19721]
* COL11A1 (100660671): collagen type V/XI/XXIV/XXVII, alpha [K19721]
* COL24A1 (100666175): collagen type V/XI/XXIV/XXVII, alpha [K19721]
* COL11A2 (100671225): collagen type V/XI/XXIV/XXVII, alpha [K19721]
* COL5A2 (100671255): collagen type V/XI/XXIV/XXVII, alpha [K19721]
* 100674492: collagen type V/XI/XXIV/XXVII, alpha [K19721]
* COL5A3 (100675107): collagen type V/XI/XXIV/XXVII, alpha [K19721]
* LDB3 (100655388): LIM domain-binding protein 3 [K19867]
* PDLIM7 (100663945): PDZ and LIM domain protein 7 [K19867]
* PDLIM5 (100665701): PDZ and LIM domain protein 5 isoform X1 [K19867]
* MYOT (100668688): myotilin [K19875]
* TCAP (100662014): telethonin [K19879]
* ACTN2 (100666644): alpha-actinin-2 isoform X1 [K21073]
* ACTN3 (100677217): LOW QUALITY PROTEIN: alpha-actinin-3 [K21073]
* ANKRD1 (100657348): ankyrin repeat domain-containing protein 1 [K21433]
* ANKRD2 (100668631): LOW QUALITY PROTEIN: ankyrin repeat domain-containing protein 2 [K21434]
* ANKRD23 (100658443): ankyrin repeat domain-containing protein 23 isoform X2 [K21438]
* SYNE3 (100673945): nesprin-3 isoform X1 [K21761]
* MYPN (100673085): myopalladin isoform X1 [K22028]
* LMOD3 (100665507): leiomodin-3 [K22030]
* LMOD2 (100666910): leiomodin-2 [K22030]
* LMOD1 (100674235): leiomodin-1 [K22030]
* SSPN (100667559): sarcospan [K22194]
* FBN2 (100653609): fibrillin 2/3 [K23342]
* FBN3 (100674387): fibrillin 2/3 [K23342]
* PDLIM2 (100664553): PDZ and LIM domain protein 2 isoform X1 [K23353]
* PDLIM3 (100673962): PDZ and LIM domain protein 3 isoform X1 [K23353]
* PDLIM1 (100675370): PDZ and LIM domain protein 1 [K23353]
* PDLIM4 (100676465): LOW QUALITY PROTEIN: PDZ and LIM domain protein 4 [K23353]
* SPTBN2 (100673614): LOW QUALITY PROTEIN: spectrin beta chain, non-erythrocytic 2 [K23932]
* FMNL1 (100657261): LOW QUALITY PROTEIN: formin-like protein 1 [K23957]
* FMNL3 (100658081): formin-like protein 3 isoform X3 [K23957]
* FMNL2 (100668891): formin-like protein 2 isoform X3 [K23957]
* INF2 (100659619): inverted formin-2 [K23958]
* SNTA1 (100663894): alpha-1-syntrophin [K24063]
* SNTB1 (100655910): beta-1-syntrophin [K24064]
* SNTB2 (100667141): beta-2-syntrophin [K24064]
* SYNPO2 (100666738): LOW QUALITY PROTEIN: synaptopodin-2 [K24066]
* MYH7B (100667026): myosin-7B [K24220]
* 100670921: myosin-8 isoform X3 [K24220]
* MYH4 (100671205): myosin-4 isoform X2 [K24220]
* MYH1 (100671490): myosin-1 [K24220]
* 100671776: LOW QUALITY PROTEIN: myosin-2-like [K24220]
* MYH3 (100672067): myosin-3 [K24220]
* MYH13 (100677008): myosin-13 [K24220]
* FHL3 (100668839): four and a half LIM domains protein 3 [K24414]
* NRAP (100655539): nebulin-related-anchoring protein isoform X7 [K24421]
* MYBPH (100676790): LOW QUALITY PROTEIN: myosin-binding protein H [K24494]
* MYOM2 (100663612): myomesin-2 [K24495]
* MYOM3 (100667235): myomesin-3 [K24495]
* MYOM1 (100670597): myomesin-1 isoform X1 [K24495]
* NEBL (100670710): nebulette [K25865]
* MYOZ1 (100665025): myozenin-1 [K26050]
* MYOZ2 (100667021): myozenin-2 [K26050]
* MYOZ3 (100672966): myozenin-3 [K26050]
* DTNA (100672123): dystrobrevin alpha isoform X6 [K26998]
* SGCE (100668334): epsilon-sarcoglycan [K27061]
* SGCZ (100672627): zeta-sarcoglycan isoform X1 [K27062]
* XIRP1 (100655755): xin actin-binding repeat-containing protein [K27381]
* XIRP2 (100660365): xin actin-binding repeat-containing protein [K27381]
* CKM (100673065): creatine kinase M-type [K27382; EC 2.7.3.2]
* FLNC (100666153): filamin-C isoform X1 [K27393]
* TMEM43 (100675748): transmembrane protein 43 [K27488]

The pathway described above: Cytoskeleton in muscle cells - Loxodonta africana (African savanna elephant)
KEGG pathway lav04820
Class: Cellular Processes > Cell motility
